Organism: Xenopus tropicalis

Receptors in cell-cell communication lists:
1. cd36: listed by ConnectomeDB2025; inferred from the human pair; PMID 36178190

Ligand: nrn1